Organism: Ramlibacter tataouinensis TTB310, genome GCF_000215705.1 (Betaproteobacteria); 5 of 8 orthologous groups of one pathway present.

- PdxB, 4-phosphoerythronate dehydrogenase (COG1052; EC 1.1.1.290): RTA_RS00390 (WP_041675813.1, 330 aa), RTA_RS02650 (WP_193384811.1, 323 aa), RTA_RS12595 (WP_013901790.1, 328 aa), RTA_RS15470 (WP_013902365.1, 339 aa)
  4-phospho-D-erythronate + NAD(+) = (R)-3-hydroxy-2-oxo-4-phosphooxybutanoate + NADH + H(+)
- dxs, Deoxyxylulose-5-phosphate synthase (COG1154; EC 2.2.1.7): RTA_RS06705 (WP_013900630.1, 628 aa)
  D-glyceraldehyde 3-phosphate + pyruvate + H(+) = 1-deoxy-D-xylulose 5-phosphate + CO2
- pdxA, 4-hydroxy-L-threonine phosphate dehydrogenase PdxA (COG1995; EC 1.1.1.262): RTA_RS04300 (WP_013900154.1, 343 aa), RTA_RS08165 (WP_013900913.1, 342 aa), RTA_RS08590 (WP_013900997.1, 312 aa)
  4-(phosphooxy)-L-threonine + NAD(+) = 3-amino-2-oxopropyl phosphate + CO2 + NADH
- pdxJ, Pyridoxine 5'-phosphate synthase PdxJ (COG0854; EC 2.6.99.2): RTA_RS14530 (WP_013902172.1, 251 aa)
  3-amino-2-oxopropyl phosphate + 1-deoxy-D-xylulose 5-phosphate = pyridoxine 5'-phosphate + phosphate + 2 H2O + H(+)
- pdxH, Pyridoxine/pyridoxamine 5'-phosphate oxidase (COG0259; EC 1.4.3.5): RTA_RS05730 (WP_013900436.1, 215 aa)
  (1) pyridoxamine 5'-phosphate + O2 + H2O = pyridoxal 5'-phosphate + H2O2 + NH4(+). (2) pyridoxine 5'-phosphate + O2 = pyridoxal 5'-phosphate + H2O2
Not found in this genome: pdxK (COG2240), SNZ1 (COG0214), SNZ2 (COG0311)

Pathway or system: Pyridoxal phosphate biosynthesis.
